Pentose phosphate pathway in Tritonibacter horizontis

Class: Carbohydrate degradation. Proteins placed by automatic annotation (unreviewed entries).

Sub-pathway: D-ribose 5-phosphate from D-ribulose 5-phosphate (non-oxidative stage)
Step 1 of 1: ribose-5-phosphate isomerase (EC 5.3.1.6). Genes: rpiA (TRIHO_19330, A0A132BYE8)
  aldehydo-D-ribose 5-phosphate = D-ribulose 5-phosphate [RHEA:14657]

Sub-pathway: D-glyceraldehyde 3-phosphate and beta-D-fructose 6-phosphate from D-ribose 5-phosphate and D-xylulose 5-phosphate (non-oxidative stage)
Step 2 of 3: transaldolase (EC 2.2.1.2). Genes: tal_2 (TRIHO_26920, A0A132BVH7), tal_1 (TRIHO_23420, A0A132BWZ1)
  D-sedoheptulose 7-phosphate + D-glyceraldehyde 3-phosphate = D-erythrose 4-phosphate + beta-D-fructose 6-phosphate [RHEA:17053]

Sub-pathway: D-ribulose 5-phosphate from D-glucose 6-phosphate (oxidative stage)
Step 1 of 3: glucose-6-phosphate dehydrogenase (NADP(+)) (EC 1.1.1.49); glucose-6-phosphate dehydrogenase [NAD(P)(+)] (EC 1.1.1.363). Genes: zwf (TRIHO_46070, A0A132BSK8)
  D-glucose 6-phosphate + NADP(+) = 6-phospho-D-glucono-1,5-lactone + NADPH + H(+) [RHEA:15841]
Step 2 of 3: 6-phosphogluconolactonase (EC 3.1.1.31). Genes: pgl (TRIHO_25530, A0A132BW23)
  6-phospho-D-glucono-1,5-lactone + H2O = 6-phospho-D-gluconate + H(+) [RHEA:12556]
